Subunit: PA2G4
Organism: Homo sapiens

Predicted complexes listed under this subunit:
1. EIF2A, PA2G4 [hu.MAP2]
2. FKBP3, PA2G4 [hu.MAP2]
3. FKBP3, EIF2A, PA2G4 [hu.MAP2]
4. FKBP3, ARHGAP35, PA2G4 [hu.MAP2]